Pathway: Folate biosynthesis - Prevotella denticola
KEGG pathway pdn00790
Organism: Prevotella denticola (Prokaryotes > Bacteria > Bacteroidota > Prevotella)
Derived from the reference map by orthology, which does not show that the pathway is active here.
Class: Metabolism > Metabolism of cofactors and vitamins

Tetrahydrofolate biosynthesis, GTP => THF (module M00126, partly present)
(1) GTP => Formamidopyrimidine nucleoside triphosphate. GTP + H2O <=> Formamidopyrimidine nucleoside triphosphate (R00428, EC 3.5.4.16). Catalysed by GTP cyclohydrolase IA: folE (HMPREF9137_1057).
(2) Formamidopyrimidine nucleoside triphosphate => 2,5-Diaminopyrimidine nucleoside triphosphate. Formamidopyrimidine nucleoside triphosphate + H2O <=> 2,5-Diaminopyrimidine nucleoside triphosphate + Formate (R05046, EC 3.5.4.16). Catalysed by GTP cyclohydrolase IA: folE.
(3) 2,5-Diaminopyrimidine nucleoside triphosphate <=> 2,5-Diamino-6-(5'-triphosphoryl-3',4'-trihydroxy-2'-oxopentyl)-amino-4-oxopyrimidine (R05048, EC 3.5.4.16). Catalysed by GTP cyclohydrolase IA: folE.
(4) 2,5-Diamino-6-(5'-triphosphoryl-3',4'-trihydroxy-2'-oxopentyl)-amino-4-oxopyrimidine => 7,8-Dihydroneopterin 3'-triphosphate. 7,8-Dihydroneopterin 3'-triphosphate + H2O <=> 2,5-Diamino-6-(5'-triphosphoryl-3',4'-trihydroxy-2'-oxopentyl)-amino-4-oxopyrimidine (R04639, EC 3.5.4.16). Catalysed by GTP cyclohydrolase IA: folE.
(5) 7,8-Dihydroneopterin 3'-triphosphate => Dihydroneopterin phosphate. Reaction R04638. No gene is listed for this step.
(6) Dihydroneopterin phosphate => 7,8-Dihydroneopterin. Reaction R04621. No gene is listed for this step.
(7) 7,8-Dihydroneopterin => 6-(Hydroxymethyl)-7,8-dihydropterin. 7,8-Dihydroneopterin <=> Glycolaldehyde + 6-(Hydroxymethyl)-7,8-dihydropterin (R03504, EC 4.1.2.25). Catalysed by 7,8-dihydroneopterin aldolase/epimerase/oxygenase: folB (HMPREF9137_2496).
(8) 6-(Hydroxymethyl)-7,8-dihydropterin => 6-Hydroxymethyl-7,8-dihydropterin diphosphate. ATP + 6-(Hydroxymethyl)-7,8-dihydropterin <=> AMP + 6-Hydroxymethyl-7,8-dihydropterin diphosphate (R03503, EC 2.7.6.3). Catalysed by 2-amino-4-hydroxy-6-hydroxymethyldihydropteridine diphosphokinase: HMPREF9137_1393, folK (HMPREF9137_1082).
(9) From the product of step 7: 6-(Hydroxymethyl)-7,8-dihydropterin => Dihydropteroate. 6-(Hydroxymethyl)-7,8-dihydropterin + 4-Aminobenzoate <=> Dihydropteroate + H2O (R03066, EC 2.5.1.15). Catalysed by dihydropteroate synthase: folP (HMPREF9137_0315).
(10) From the product of step 8: 6-Hydroxymethyl-7,8-dihydropterin diphosphate => Dihydropteroate. 6-Hydroxymethyl-7,8-dihydropterin diphosphate + 4-Aminobenzoate <=> Diphosphate + Dihydropteroate (R03067, EC 2.5.1.15). Catalysed by dihydropteroate synthase: folP.
(11) Dihydropteroate => Dihydrofolate. ATP + Dihydropteroate + L-Glutamate <=> ADP + Orthophosphate + Dihydrofolate (R02237, EC 6.3.2.12, 6.3.2.17). Catalysed by dihydrofolate synthase / folylpolyglutamate synthase: folC (HMPREF9137_1865).
(12) Dihydrofolate <=> Tetrahydrofolate. Tetrahydrofolate + NAD+ <=> Dihydrofolate + NADH + H+ (R00936, EC 1.5.1.3). Catalysed by dihydrofolate reductase: folA (HMPREF9137_1203). Alternatively: Tetrahydrofolate + NADP+ <=> Dihydrofolate + NADPH + H+ (R00939, EC 1.5.1.3). Catalysed by dihydrofolate reductase: folA.

PreQ1 biosynthesis, GTP => 7-Aminomethyl-7-deazaguanine (module M00988, partly present)
(1) GTP => Formamidopyrimidine nucleoside triphosphate. Reaction R00428 (folE), as in step 1 of module M00126.
(2) Formamidopyrimidine nucleoside triphosphate => 2,5-Diaminopyrimidine nucleoside triphosphate. Reaction R05046 (folE), as in step 2 of module M00126.
(3) 2,5-Diaminopyrimidine nucleoside triphosphate => 2,5-Diamino-6-(5'-triphosphoryl-3',4'-trihydroxy-2'-oxopentyl)-amino-4-oxopyrimidine. Reaction R05048 (folE), as in step 3 of module M00126.
(4) 2,5-Diamino-6-(5'-triphosphoryl-3',4'-trihydroxy-2'-oxopentyl)-amino-4-oxopyrimidine => 7,8-Dihydroneopterin 3'-triphosphate. Reaction R04639 (folE), as in step 4 of module M00126.
(5) 7,8-Dihydroneopterin 3'-triphosphate => 6-Carboxy-5,6,7,8-tetrahydropterin. Reaction R09959. No gene is listed for this step.
(6) 6-Carboxy-5,6,7,8-tetrahydropterin => 7-Carboxy-7-carbaguanine. Reaction R10002. No gene is listed for this step.
(7) 7-Carboxy-7-carbaguanine => 7-Cyano-7-carbaguanine. 2 ATP + Ammonia + 7-Carboxy-7-carbaguanine <=> 2 AMP + 2 Diphosphate + 7-Cyano-7-carbaguanine (R09978, EC 6.3.4.20). Catalysed by 7-cyano-7-deazaguanine synthase: HMPREF9137_0109.
(8) 7-Cyano-7-carbaguanine => 7-Aminomethyl-7-carbaguanine. 7-Aminomethyl-7-carbaguanine + 2 NADP+ <=> 7-Cyano-7-carbaguanine + 2 NADPH + 2 H+ (R07605, EC 1.7.1.13). Catalysed by 7-cyano-7-deazaguanine reductase: queF (HMPREF9137_1651).

Further reactions
GTP => 2,5-Diamino-6-(5-phospho-D-ribosylamino)pyrimidin-4(3H)-one. GTP + 4 H2O <=> Formate + 2,5-Diamino-6-(5-phospho-D-ribosylamino)pyrimidin-4(3H)-one + 2 Orthophosphate (R00425, EC 3.5.4.25). Catalysed by 3,4-dihydroxy 2-butanone 4-phosphate synthase / GTP cyclohydrolase II: ribB (HMPREF9137_1881).
7,8-Dihydroneopterin => 7,8-Dihydroxanthopterin. 7,8-Dihydroneopterin + Oxygen <=> 7,8-Dihydroxanthopterin + Formate + Glycolaldehyde (R11037, EC 1.13.11.81). Catalysed by 7,8-dihydroneopterin aldolase/epimerase/oxygenase: folB.
7,8-Dihydroneopterin <=> 7,8-Dihydromonapterin (R11073, EC 5.1.99.8). Catalysed by 7,8-dihydroneopterin aldolase/epimerase/oxygenase: folB.
Dihydrofolate <=> Folate. Dihydrofolate + NAD+ <=> Folate + NADH + H+ (R02235, EC 1.5.1.3). Catalysed by dihydrofolate reductase: folA.
Folate => Tetrahydrofolate. Tetrahydrofolate + 2 NAD+ <=> Folate + 2 NADH + 2 H+ (R00937, EC 1.5.1.3). Catalysed by dihydrofolate reductase: folA.
Tetrahydrofolate <=> THF-L-glutamate. ATP + Tetrahydrofolate + L-Glutamate <=> ADP + Orthophosphate + THF-L-glutamate (R00942, EC 6.3.2.17). Catalysed by dihydrofolate synthase / folylpolyglutamate synthase: folC.
Folate => Tetrahydrofolate. Tetrahydrofolate + 2 NADP+ <=> Folate + 2 NADPH + 2 H+ (R00940, EC 1.5.1.3). Catalysed by dihydrofolate reductase: folA.
Dihydrofolate <=> Folate. Dihydrofolate + NADP+ <=> Folate + NADPH + H+ (R02236, EC 1.5.1.3). Catalysed by dihydrofolate reductase: folA.
7,8-Dihydrobiopterin => Tetrahydrobiopterin. Tetrahydrobiopterin + NADP+ <=> 7,8-Dihydrobiopterin + NADPH + H+ (R11765, EC 1.5.1.3). Catalysed by dihydrofolate reductase: folA.
Chorismate => 4-Amino-4-deoxychorismate. Chorismate + L-Glutamine <=> 4-Amino-4-deoxychorismate + L-Glutamate (R01716, EC 2.6.1.85). Catalysed by para-aminobenzoate synthetase component I: HMPREF9137_0481.
4-Amino-4-deoxychorismate => 4-Aminobenzoate. 4-Amino-4-deoxychorismate <=> 4-Aminobenzoate + Pyruvate (R05553, EC 4.1.3.38). Catalysed by 4-amino-4-deoxychorismate lyase: HMPREF9137_0482.
THF-polyglutamate <=> THF-polyglutamate. ATP + THF-polyglutamate(n) + L-Glutamate <=> ADP + Orthophosphate + THF-polyglutamate(n+1) (R04241, EC 6.3.2.17). Catalysed by dihydrofolate synthase / folylpolyglutamate synthase: folC.
